A KEGG organism pathway
Organism: Companilactobacillus allii (Prokaryotes > Bacteria > Bacilli > Companilactobacillus)
Derived from the reference map by orthology, which does not show that the pathway is active here.
Only part of this genome's gene assignments is listed here.

[Reactions]
L-Selenocysteine => L-Alanine + Hydrogen selenide. L-Selenocysteine + Reduced acceptor <=> Hydrogen selenide + L-Alanine + Acceptor (R03599, EC 4.4.1.16). Catalysed by cysteine desulfurase / selenocysteine lyase: BTM29_05275.
L-Seryl-tRNA(Sec) + Selenophosphoric acid => L-Selenocysteinyl-tRNA(Sec). L-Seryl-tRNA(Sec) + Selenophosphoric acid <=> L-Selenocysteinyl-tRNA(Sec) + Orthophosphate (R08219, EC 2.9.1.1). Catalysed by L-seryl-tRNA(Ser) seleniumtransferase: BTM29_04265.
L-Selenocystathionine => Selenohomocysteine. L-Selenocystathionine + H2O <=> Selenohomocysteine + Ammonia + Pyruvate (R04941, EC 4.4.1.13). Catalysed by cysteine-S-conjugate beta-lyase: BTM29_02350.

The pathway described above: Selenocompound metabolism - Companilactobacillus allii
KEGG pathway lalw00450
Class: Metabolism > Metabolism of other amino acids
